# Protein homeostasis > proteolysis > metallopeptidase activities > M48 families > zinc metalloprotease (PGM48)

Organism: Lonicera japonica
Source: MapMan bin assignment (PLAZA 5.0)

Genes assigned to this bin (1):
- Lju41A52T99

Identifier: 19.4.5.5.1
Parent bin: Protein homeostasis > proteolysis > metallopeptidase activities > M48 families
